Arginine biosynthesis

Organism: Lolium perenne
Source: Plant Reactome R-LPR-1119263; GO: obsolete L-arginine biosynthetic process via ornithine (GO:0042450)

Inferred computationally, by protein orthology, from the curated rice pathway; names of forms and residue numbers follow that pathway's proteins.

Part of: Amino acid biosynthesis

Steps in order:

(1) L-Glu converts to NAcGlu
Equation: L-Glu + Ac-CoA => NAcGlu + CoA-SH
Location: plastid stroma
Catalysed by: LOC127326149, L-glutamate N-acetyltransferase activity, acting on acetyl-CoA as donor (EC 2.3.1.1)
Where:
  L-Glu = L-glutamate(1-)
  Ac-CoA = acetyl-CoA(4-)
  NAcGlu = N-acetyl-L-glutamic acid
  CoA-SH = coenzyme A(4-)
Leads to: step 2

(2) Conversion of NAcGlu to N-acetylglutamyl phosphate
Equation: NAcGlu + ATP => N-acetylglutamyl-phosphate + ADP
Location: plastid stroma
Catalysed by: Homologues of acetylglutamate kinase, acetylglutamate kinase activity (EC 2.7.2.8)
Where:
  N-acetylglutamyl-phosphate = N-acetyl-L-gamma-glutamyl phosphate
  Homologues of acetylglutamate kinase = any of KYUSg_chr2.45252, LOC127335840
Leads to: step 3

(3) Conversion of N-acetylglutamyl phosphate to N-acetyl-L-glutamate-5-semialdehyde
Equation: N-acetylglutamyl-phosphate + NADPH => N-acetyl-L-glutamate 5-semialdehyde + NADP+ + Pi
Location: plastid stroma
Catalysed by: Homologues of N-acetyl-gamma-glutamyl-phosphate reductase, N-acetyl-gamma-glutamyl-phosphate reductase (NADP+) activity (EC 1.2.1.38)
Where:
  N-acetyl-L-glutamate 5-semialdehyde = 2-acetamido-5-oxopentanoic acid
  Homologues of N-acetyl-gamma-glutamyl-phosphate reductase = any of KYUSg_chr4.18238, KYUSg_contig_2097.137
Leads to: step 4

(4) Conversion of L-Glu to N-acetyl-L-ornithine
Equation: L-Glu + N-acetyl-L-glutamate 5-semialdehyde => N-acetyl-L-ornithine + 2OG
Location: plastid stroma
Catalysed by: acetylornithine transaminase, aspartate-semialdehyde dehydrogenase (NADP+) activity (EC 1.2.1.11)
Where:
  N-acetyl-L-ornithine = N(2)-acetyl-L-ornithine
  2OG = 2-oxoglutarate(2-)
  acetylornithine transaminase = any of Homologues of acetylornithine transaminase, LOC127345261
  Homologues of acetylornithine transaminase = any of LOC127345261, KYUSg_chr1.3711
Leads to: step 5, step 6

(5) Synthesis of L-Ornithine catalyzed by acetyltransferase
Equation: N-acetyl-L-ornithine + L-Glu => L-Orn + NAcGlu
Location: plastid stroma
Catalysed by: KYUSg_chr4.40607, L-glutamate N-acetyltransferase activity, acting on acetyl-L-ornithine as donor (EC 2.3.1.35)
Where:
  L-Orn = L-ornithinium(1+)
Leads to: step 7
Leads on, in another pathway, to: ornithine carbamoyltransferase (in Proline biosynthesis V (from arginine)); Ornithine carbamoyltransferase (in Arginine biosynthesis II (acetyl cycle)); ornithine carbamoyltransferase (L-ornithine to L-citrulline) (in Citrulline biosynthesis)

(6) Synthesis of L-Ornithine catalyzed by deacetylase
Equation: N-acetyl-L-ornithine + H2O => L-Orn + CH3COO-
Location: plastid stroma
Catalysed by: KYUSg_chr6.12148, acetylornithine deacetylase activity (EC 3.5.1.16)
Where:
  CH3COO- = acetic acid
Leads to: step 7
Leads on, in another pathway, to: ornithine carbamoyltransferase (in Proline biosynthesis V (from arginine)); ornithine carbamoyltransferase (L-ornithine to L-citrulline) (in Citrulline biosynthesis)

(7) Conversion of L-Ornithine to L-citrulline
Equation: L-Orn + CAP => L-Cit + Pi
Location: plastid stroma
Catalysed by: LOC127306507, ornithine carbamoyltransferase activity (EC 2.1.3.3)
Where:
  CAP = carbamoyl phosphate
  L-Cit = L-citrulline zwitterion
Leads to: step 8

(8) Conversion of L-citrulline to L-argininosuccinate
Equation: L-Asp + L-Cit + ATP => N-(L-Arginino)succinate + PPi + adenosine 5'-monophosphate
Location: plastid stroma
Catalysed by: KYUSg_chr1.29308, argininosuccinate synthase activity (EC 6.3.4.5)
Where:
  L-Asp = L-aspartate(1-)
  N-(L-Arginino)succinate = (N(omega)-L-arginino)succinate(1-)

Genes (11): KYUSg_chr1.29308, KYUSg_chr1.3711, KYUSg_chr2.45252, KYUSg_chr4.18238, KYUSg_chr4.40607, KYUSg_chr6.12148, KYUSg_contig_2097.137, LOC127306507, LOC127326149, LOC127335840, LOC127345261